RNA biosynthesis > transcriptional regulation > transcription factor (CAMTA)
Arabidopsis thaliana, MapMan bin assignment (PLAZA 5.0)

Identifier: 15.5.26
Parent bin: RNA biosynthesis > transcriptional regulation

Genes assigned to this bin (6):
SR1, AT3G16940, AT1G67310, AT4G16150, EICBP.B, AT5G64220
